Path2Models BMID000000141554: Reactions with no subsystem
Organism: Erwinia tasmaniensis Et1/99
19 reactions and 40 genes.

reaction | equation | compartment | EC | gene rule | PMID
MNXR56677_i: succinate:acceptor oxidoreductase | AH2 + fumarate(2-) ⇌ succinate(2-) + an oxidized electron acceptor | intracellular | 1.3.99.1 | ETA_19260 or ETA_23050 or ETA_23060 or ETA_23070 or ETA_23080 | -
MNXR15065_i: R02508 | H(+) + succinate(2-) + cystathionine ⇌ L-cysteine zwitterion + O-succinyl-L-homoserinate(1-) | intracellular | 2.5.1.48 | ETA_01270 | -
MNXR15807_i: O3-acetyl-L-serine:thiosulfate 2-amino-2-carboxyethyltransferase (reducing, L-cysteine-forming) | H(+) + thioredoxin + trioxidosulfanidosulfate(1-) + O-acetyl-L-serine zwitterion ⇌ thioredoxin disulfide + acetate + L-cysteine zwitterion + HSO(3)(-) | intracellular | 2.5.1.47, 2.5.1.49, 4.2.99.8 | ETA_10940 or ETA_11000 or ETA_27490 | -
MNXR1171_i: citrate oxaloacetate-lyase (forming acetate from the pro-S carboxymethyl group of citrate) | citrate ⇌ acetate + oxaloacetate | intracellular | 4.1.3.6 | ETA_23090 | -
MNXR4427_i: methanol:hydrogen-peroxide oxidoreductase | 2 H2O + formaldehyde ⇌ methanol + hydrogen peroxide | intracellular | 1.11.1.21, 1.11.1.6, 1.11.1.7 | ETA_17240 or ETA_14080 | -
MNXR14767_i: Cystathionine L-homocysteine-lyase (deaminating) | H2O + cystathionine ⇌ homocysteine zwitterion + NH4(+) + pyruvate | intracellular | 4.4.1.8 | ETA_04490 or ETA_14770 | -
MNXR56370_i: 2-Acetolactate pyruvate-lyase (carboxylating) | pyruvate + 2-Hydroxyethyl-ThPP ⇌ H(+) + 2-acetyllactate + Thiamine diphosphate | intracellular | 2.2.1.6 | ETA_00120 or ETA_01840 or ETA_01850 or ETA_07430 or ETA_07440 | -
MNXR4132_i: pyruvate:NAD+ 2-oxidoreductase (CoA-acetylating) | CoA + pyruvate + NAD(+) ⇌ NADH(2-) + CO(2) + acetyl-CoA(4-) | intracellular | 1.2.1.-, 1.2.1.51, 1.2.4.1, 1.8.1.4, 2.3.1.12 | ETA_08140 or ETA_08150 or ETA_08160 or ETA_21480 or ETA_pET460130 or ETA_pET460140 | -
MNXR48676_i: Acetyl-CoA:carbon-dioxide ligase (ADP-forming) | acetyl-CoA(4-) + Carboxybiotin-carboxyl-carrier protein ⇌ malonyl-CoA(5-) + Holo-[carboxylase] | intracellular | 6.4.1.2 | ETA_02770 or ETA_02780 or ETA_09060 or ETA_11730 | -
MNXR48675_i: biotin-carboxyl-carrier-protein:carbon-dioxide ligase (ADP-forming) | ATP + bicarbonate + Holo-[carboxylase] ⇌ Carboxybiotin-carboxyl-carrier protein + ADP + phosphate | intracellular | 6.3.4.14 | ETA_02770 or ETA_02780 or ETA_09060 or ETA_11730 | -
MNXR595_i: 2-Oxoglutarate dehydrogenase complex | CoA + 2-oxoglutarate + NAD(+) ⇌ NADH(2-) + CO(2) + succinyl-CoA(5-) | intracellular | 1.2.1.52, 1.2.4.2, 1.8.1.4, 2.3.1.61 | ETA_08160 or ETA_23030 or ETA_23040 | -
MNXR48458_i: 2-oxoglutarate:[dihydrolipoyllysine-residue succinyltransferase]-lipoyllysine 2-oxidoreductase (decarboxylating, acceptor-succinylating) | 2 H(+) + 2-oxoglutarate + Enzyme N6-(lipoyl)lysine ⇌ CO(2) + [Dihydrolipoyllysine-residue succinyltransferase] S-succinyldihydrolipoyllysine | intracellular | 1.2.4.2 | ETA_08160 or ETA_23030 or ETA_23040 | -
MNXR5662_i: RXN-13158.c | NAD(+) + (2R,3S)-3-isopropylmalate(2-) ⇌ NADH(2-) + CO(2) + 4-methyl-2-oxopentanoate | intracellular | 1.1.1.85 | ETA_07410 | -
MNXR2968_i: L-Histidinol:NAD+ oxidoreductase | 3 H(+) + 2 NADH(2-) + L-histidine zwitterion ⇌ L-histidinol(1+) + H2O + 2 NAD(+) | intracellular | 1.1.1.23 | ETA_13550 | -
MNXR30608_i: citrate hydroxymutase | isocitrate(3-) ⇌ citrate | intracellular | 4.2.1.3 | ETA_08280 or ETA_16160 | -
MNXR6217_i: 3-isopropylmalate dehydratase | (2S)-2-isopropylmalate(2-) ⇌ (2R,3S)-3-isopropylmalate(2-) | intracellular | 4.2.1.33 | ETA_07400 or ETA_30520 or ETA_07390 or ETA_30510 | -
BIOMASS_REACTION | glycine + L-tyrosine zwitterion + L-aspartate(1-) + L-lysinium(1+) + L-threonine zwitterion + L-isoleucine zwitterion + L-leucine zwitterion + L-valine zwitterion + L-argininium(1+) + L-asparagine zwitterion + glutamate(1-) + L-glutamine zwitterion + L-proline + L-histidine zwitterion + L-alanine zwitterion + L-serine + L-cysteine zwitterion + L-methionine zwitterion + L-phenylalanine + L-tryptophan zwitterion + AMP + GMP(3-) + CMP + UMP(2-) + dAMP + dGMP(2-) + dCMP(2-) + dTMP + glycogen + ATP → ADP + phosphate + biomass | biomass | - | - | -
MNXR17319_i: R07465 | 2-iminoacetate + C15815 + L-tyrosine zwitterion ⇌ 4-methyl-5-(2-phosphonatooxyethyl)thiazole(2-) | intracellular | - | ETA_07730 | -
MNXR17318_i: R07464 | 4-methyl-5-(2-phosphonatooxyethyl)thiazole(2-) ⇌ C15815 + 1-deoxy-D-xylulose 5-phosphate(2-) + L-tyrosine zwitterion | intracellular | - | ETA_07730 | -